Hydrogen sulfide biosynthesis in Spiribacter vilamensis

Class: Sulfur metabolism. Proteins placed by automatic annotation (unreviewed entries).

Sub-pathway: sulfite from sulfate
Step 1 of 3: sulfate adenylyltransferase (EC 2.7.7.4); adenylyl-sulfate kinase (EC 2.7.1.25). Genes: cysC (EV698_0034, A0A4Q8CXZ6)
  sulfate + ATP + H(+) = adenosine 5'-phosphosulfate + diphosphate [RHEA:18133]
  adenosine 5'-phosphosulfate + ATP = 3'-phosphoadenylyl sulfate + ADP + H(+) [RHEA:24152]
